IMP biosynthesis via de novo pathway in Phytohabitans houttuyneae

Class: Purine metabolism. Proteins placed by automatic annotation (unreviewed entries).

Sub-pathway: IMP from 5-formamido-1-(5-phospho-D-ribosyl)imidazole-4-carboxamide
Step 1 of 1: IMP cyclohydrolase (EC 3.5.4.10); phosphoribosylaminoimidazolecarboxamide formyltransferase (EC 2.1.2.3). Genes: purH (Phou_030470, A0A6V8KAY2)
  IMP + H2O = 5-formamido-1-(5-phospho-D-ribosyl)imidazole-4-carboxamide [RHEA:18445]
  (6R)-10-formyltetrahydrofolate + 5-amino-1-(5-phospho-beta-D-ribosyl)imidazole-4-carboxamide = 5-formamido-1-(5-phospho-D-ribosyl)imidazole-4-carboxamide + (6S)-5,6,7,8-tetrahydrofolate [RHEA:22192]

Sub-pathway: N(1)-(5-phospho-D-ribosyl)glycinamide from 5-phospho-alpha-D-ribose 1-diphosphate
Step 1 of 2: amidophosphoribosyltransferase (EC 2.4.2.14). Genes: purF_1 (Phou_038970, A0A6V8KDG9), purF_2 (Phou_052490, A0A6V8KG54)
  5-phospho-beta-D-ribosylamine + L-glutamate + diphosphate = 5-phospho-alpha-D-ribose 1-diphosphate + L-glutamine + H2O [RHEA:14905]
Step 2 of 2: phosphoribosylamine--glycine ligase (EC 6.3.4.13). Genes: purD (Phou_039170, A0A6V8KDI7)
  5-phospho-beta-D-ribosylamine + glycine + ATP = N(1)-(5-phospho-beta-D-ribosyl)glycinamide + ADP + phosphate + H(+) [RHEA:17453]

Sub-pathway: N(2)-formyl-N(1)-(5-phospho-D-ribosyl)glycinamide from N(1)-(5-phospho-D-ribosyl)glycinamide (10-formyl THF route)
Step 1 of 1: phosphoribosylglycinamide formyltransferase 1 (EC 2.1.2.2). Genes: purN (Phou_030480, A0A6V8K961)
  N(1)-(5-phospho-beta-D-ribosyl)glycinamide + (6R)-10-formyltetrahydrofolate = N(2)-formyl-N(1)-(5-phospho-beta-D-ribosyl)glycinamide + (6S)-5,6,7,8-tetrahydrofolate + H(+) [RHEA:15053]

Sub-pathway: 5-amino-1-(5-phospho-D-ribosyl)imidazole from N(2)-formyl-N(1)-(5-phospho-D-ribosyl)glycinamide
Step 1 of 2: phosphoribosylformylglycinamidine synthase (EC 6.3.5.3). Genes: purL_1 (Phou_039020, A0A6V8K3J4), purS (Phou_039040, A0A6V8K7J3)
  N(2)-formyl-N(1)-(5-phospho-beta-D-ribosyl)glycinamide + L-glutamine + ATP + H2O = 2-formamido-N(1)-(5-O-phospho-beta-D-ribosyl)acetamidine + L-glutamate + ADP + phosphate + H(+) [RHEA:17129]
Step 1 of 2: phosphoribosylformylglycinamidine synthase (EC 6.3.5.3); glutaminase (EC 3.5.1.2). Genes: purL_2 (Phou_039030, A0A6V8K3J5)
  N(2)-formyl-N(1)-(5-phospho-beta-D-ribosyl)glycinamide + L-glutamine + ATP + H2O = 2-formamido-N(1)-(5-O-phospho-beta-D-ribosyl)acetamidine + L-glutamate + ADP + phosphate + H(+) [RHEA:17129]
  L-glutamine + H2O = L-glutamate + NH4(+) [RHEA:15889]
Step 2 of 2: phosphoribosylformylglycinamidine cyclo-ligase (EC 6.3.3.1). Genes: purM (Phou_038960, A0A6V8KCJ6)
  2-formamido-N(1)-(5-O-phospho-beta-D-ribosyl)acetamidine + ATP = 5-amino-1-(5-phospho-beta-D-ribosyl)imidazole + ADP + phosphate + H(+) [RHEA:23032]

Sub-pathway: 5-amino-1-(5-phospho-D-ribosyl)imidazole-4-carboxylate from 5-amino-1-(5-phospho-D-ribosyl)imidazole (N5-CAIR route)
Step 1 of 2: 5-(carboxyamino)imidazole ribonucleotide synthase (EC 6.3.4.18). Genes: purK (Phou_048850, A0A6V8KJ17)
  5-amino-1-(5-phospho-beta-D-ribosyl)imidazole + hydrogencarbonate + ATP = 5-carboxyamino-1-(5-phospho-D-ribosyl)imidazole + ADP + phosphate + 2 H(+) [RHEA:19317]
Step 2 of 2: 5-(carboxyamino)imidazole ribonucleotide mutase (EC 5.4.99.18). Genes: purE (Phou_048860, A0A6V8KF85)
  5-carboxyamino-1-(5-phospho-D-ribosyl)imidazole + H(+) = 5-amino-1-(5-phospho-D-ribosyl)imidazole-4-carboxylate [RHEA:13193]

Sub-pathway: 5-amino-1-(5-phospho-D-ribosyl)imidazole-4-carboxamide from 5-amino-1-(5-phospho-D-ribosyl)imidazole-4-carboxylate
Step 1 of 2: phosphoribosylaminoimidazolesuccinocarboxamide synthase (EC 6.3.2.6). Genes: purC (Phou_029170, A0A6V8KAK6)
  5-amino-1-(5-phospho-D-ribosyl)imidazole-4-carboxylate + L-aspartate + ATP = (2S)-2-[5-amino-1-(5-phospho-beta-D-ribosyl)imidazole-4-carboxamido]succinate + ADP + phosphate + 2 H(+) [RHEA:22628]
Step 2 of 2: adenylosuccinate lyase (EC 4.3.2.2). Genes: Phou_039080 (A0A6V8KBF6)
  (2S)-2-[5-amino-1-(5-phospho-beta-D-ribosyl)imidazole-4-carboxamido]succinate = 5-amino-1-(5-phospho-beta-D-ribosyl)imidazole-4-carboxamide + fumarate [RHEA:23920]
  N(6)-(1,2-dicarboxyethyl)-AMP = fumarate + AMP [RHEA:16853]
